# Protein biosynthesis > ribosome biogenesis > small ribosomal subunit (SSU) > SSU proteome > component RPS25

Organism: Marchantia polymorpha
Source: MapMan bin assignment (PLAZA 5.0)

Genes assigned to this bin (1):
- Mapoly0114s0042

Identifier: 17.1.3.1.26
Parent bin: Protein biosynthesis > ribosome biogenesis > small ribosomal subunit (SSU) > SSU proteome
